LPS lipid A biosynthesis in Halomonas organivorans

Class: Bacterial outer membrane biogenesis. Proteins placed by automatic annotation (unreviewed entries).

Member: UDP-N-acetylglucosamine diphosphorylase (EC 2.7.7.23); glucosamine-1-phosphate N-acetyltransferase (EC 2.3.1.157). Genes: glmU (FHR96_002603, A0A7W5G6A4)
  N-acetyl-alpha-D-glucosamine 1-phosphate + UTP + H(+) = UDP-N-acetyl-alpha-D-glucosamine + diphosphate [RHEA:13509]
  alpha-D-glucosamine 1-phosphate + acetyl-CoA = N-acetyl-alpha-D-glucosamine 1-phosphate + CoA + H(+) [RHEA:13725]
Member: UDP-3-O-(3-hydroxymyristoyl)glucosamine N-acyltransferase (EC 2.3.1.191). Genes: lpxD (FHR96_003172, A0A7W5C0T0)
  a UDP-3-O-[(3R)-3-hydroxyacyl]-alpha-D-glucosamine + a (3R)-hydroxyacyl-[ACP] = a UDP-2-N,3-O-bis[(3R)-3-hydroxyacyl]-alpha-D-glucosamine + holo-[ACP] + H(+) [RHEA:53836]
Member: lipid-A-disaccharide synthase (EC 2.4.1.182). Genes: lpxB (FHR96_003169, A0A7W5G7A3)
  a lipid X + a UDP-2-N,3-O-bis[(3R)-3-hydroxyacyl]-alpha-D-glucosamine = a lipid A disaccharide + UDP + H(+) [RHEA:67828]
